Organism: Streptomyces kasugaensis. Proteins placed by automatic annotation (unreviewed entries).

Member: galactokinase (EC 2.7.1.6). Genes: galK (EYS09_38230, A0A4Q9HIP3), galK (EYS09_10435, A0A4Q9HWT2)
  alpha-D-galactose + ATP = alpha-D-galactose 1-phosphate + ADP + H(+) [RHEA:13553]
Member: UDP-glucose--hexose-1-phosphate uridylyltransferase (EC 2.7.7.12). Genes: galT (EYS09_25715, A0A4Q9HPN3), galT (EYS09_10445, A0A4Q9HZK5)
  alpha-D-galactose 1-phosphate + UDP-alpha-D-glucose = alpha-D-glucose 1-phosphate + UDP-alpha-D-galactose [RHEA:13989]
Member: UDP-glucose 4-epimerase (EC 5.1.3.2). Genes: galE (EYS09_32270, A0A4Q9HLH5), galE (EYS09_19955, A0A4Q9HSG3), galE (EYS09_10440, A0A4Q9HYR3)
  UDP-alpha-D-glucose = UDP-alpha-D-galactose [RHEA:22168]

Pathway: galactose metabolism (carbohydrate metabolism) in Streptomyces kasugaensis.
